Starch metabolism in Paenibacillus odorifer DSM 15391
Subsystem of EMBL GEMs Paenibacillus odorifer DSM 15391, a genome-scale metabolic model of Paenibacillus odorifer DSM 15391. It holds 3 reactions and 2 genes.
The model file names no subsystems; reactions are grouped by the subsystem or pathway that their identifiers have in BiGG, VMH, KEGG or MetaCyc, so a group may be only a fragment of its pathway.

1. Starch hydrolysis by alpha-1,4-amylase and alpha-1,6 pullulanase
   499 H2O + Starch n=1200 repeat units (300 repeat units amylose, 900 repeat units amylopectin, corresponds to potatoe starch) => 100 D-Glucose + 100 Maltose + 300 Maltotriose  (extracellular space)
   Genes: pulA and PODO_RS16670

2. Amylose hydrolysis by alpha-1,4-amylase
   199 H2O + Amylose (n=300 repeat units, alpha-1,4-glc) => 100 D-Glucose + 100 Maltose  (extracellular space)
   Genes: PODO_RS16670

3. Pullulane hydrolysis by alpha-1,6 pullulanase and ?
   399 H2O + Pullulan (n=1200 repeat units, alpha-1,4 and alph-1,6 bounds) => 400 Maltotriose  (extracellular space)
   Genes: pulA